L-methionine biosynthesis via de novo pathway in Virgibacillus indicus

Class: Amino-acid biosynthesis. Proteins placed by automatic annotation (unreviewed entries).

Sub-pathway: L-homoserine from L-aspartate
Step 1 of 3: aspartate kinase (EC 2.7.2.4). Genes: CIL03_02455 (A0A265NDX2), CIL03_03745 (A0A265NFL5)
  L-aspartate + ATP = 4-phospho-L-aspartate + ADP [RHEA:23776]
Step 2 of 3: aspartate-semialdehyde dehydrogenase (EC 1.2.1.11). Genes: asd (CIL03_03750, A0A265NDZ6)
  L-aspartate 4-semialdehyde + phosphate + NADP(+) = 4-phospho-L-aspartate + NADPH + H(+) [RHEA:24284]
Step 3 of 3: homoserine dehydrogenase (EC 1.1.1.3). Genes: CIL03_16345 (A0A265N5T2)
  L-homoserine + NADP(+) = L-aspartate 4-semialdehyde + NADPH + H(+) [RHEA:15761]

Sub-pathway: O-acetyl-L-homoserine from L-homoserine
Step 1 of 1: homoserine O-acetyltransferase (EC 2.3.1.31). Genes: metAA (CIL03_06345, A0A265NBF5)
  L-homoserine + acetyl-CoA = O-acetyl-L-homoserine + CoA [RHEA:13701]
